Organism: Capsicum annuum
Source: MapMan bin assignment (PLAZA 5.0)

Genes assigned to this bin (13):
CAN.G1075.26, CAN.G1110.15, CAN.G124.22, CAN.G1459.5, CAN.G159.5, CAN.G176.10, CAN.G253.10, CAN.G278.10, CAN.G337.157, CAN.G415.7, CAN.G853.30, CAN.G86.21, CAN.G874.42

MapMan bin: Cytoskeleton organisation > microfilament network > actin polymerisation > formin actin filament elongation factor activities > group-I formin
Identifier: 20.2.2.6.1
Parent bin: Cytoskeleton organisation > microfilament network > actin polymerisation > formin actin filament elongation factor activities
